Organism: Ditibartonella apis. Proteins placed by automatic annotation (unreviewed entries).

Sub-pathway: menaquinol from 1,4-dihydroxy-2-naphthoate
Step 2 of 2: demethylmenaquinone methyltransferase (EC 2.1.1.163); 2-methoxy-6-polyprenyl-1,4-benzoquinol methylase (EC 2.1.1.201). Genes: ubiE (PEB0149_020220, A0A1R0FCB0)
  a 2-demethylmenaquinol + S-adenosyl-L-methionine = a menaquinol + S-adenosyl-L-homocysteine + H(+) [RHEA:42640]
  a 2-methoxy-6-(all-trans-polyprenyl)benzene-1,4-diol + S-adenosyl-L-methionine = a 5-methoxy-2-methyl-3-(all-trans-polyprenyl)benzene-1,4-diol + S-adenosyl-L-homocysteine + H(+) [RHEA:28286]

Pathway: menaquinone biosynthesis (quinol/quinone metabolism) in Ditibartonella apis.
